Organism: Rattus norvegicus (translated from human by orthology)

Regulation collected from pathway and interaction resources:
- Akt1 (RAC-alpha serine/threonine-protein kinase) activates [this gene product] [HPRD, HPRD-phos, NetworKIN, PhosphoPoint, PhosphoSite, SIGNOR, SPIKE, Wang, dbPTM, iPTMnet, phosphoELM; PMID 11583630, 17570479, 25588843]
- Pdgfrb (Platelet-derived growth factor receptor beta) acts on [this gene product] [HPRD, PhosphoPoint, SPIKE, Wang; PMID 12480944, 16189514]
- Gnai2 (Guanine nucleotide-binding protein G(i) subunit alpha-2) acts on [this gene product] [CellTalkDB, EMBRACE, Fantom5, STRING, Wang, iTALK; PMID 32196115]
- Pdgfb acts on [this gene product] [CellTalkDB, Fantom5, STRING, Wang, iTALK; PMID 32196115]
- Prkca activates [this gene product] [NetworKIN, Wang; PMID 17570479]
- Spp1 (Osteopontin) acts on [this gene product] [Cellinker, Fantom5, Ramilowski2015, iTALK, talklr; PMID 9488656]
- Zdhhc5 (Palmitoyltransferase ZDHHC5) activates [this gene product] [SIGNOR; PMID 29185452]
- Signalling regulators without a cited paper, each activates [this gene product]: Fgf2, Kdr, Prkcb, Prkce, Prkcz, Vegfa [Wang]
- Signalling regulators without a cited paper, each acts on [this gene product]: Pdk1 [HPRD, PhosphoSite, phosphoELM]
- Klf2 (Krueppel-like factor 2) induces transcription of [this gene product] [ExTRI, GEREDB, IntAct; PMID 16855590, 17101733, 17548599, 19592277, 21160050]
- A0A0G2JSI8 regulates transcription of [this gene product] [HTRIdb; PMID 20610535]
- Foxp3 regulates transcription of [this gene product] [HTRIdb; PMID 20554955]
- Myc (Myc proto-oncogene protein) induces transcription of [this gene product] [HTRI, HTRIdb, DoRothEA confidence D; PMID 12695333]
- Ppara (Peroxisome proliferator-activated receptor alpha) induces transcription of [this gene product] [ExTRI, NTNU.Curated; PMID 23906789]
- Tead4 induces transcription of [this gene product] [ExTRI, NTNU.Curated; PMID 24520353]
- Phosphorylation at Thr237 by Akt1 [HPRD, KEA, PhosphoSite, SIGNOR, dbPTM, phosphoELM; PMID 11583630, 17570479]; Pdk1 [HPRD, PhosphoSite, phosphoELM]
- Binding partners, no direction known: A6K2B2 [Cui2007, Wang]; Aga [Cui2007, Wang]; Cav1 [HPRD, SPIKE; PMID 10921915, 16189514]; Foxo6 [KEGG]; Gnb1 [Cui2007, HINT, Wang; PMID 34526663, 34937912, 35412894, 37039481]; Htr1d [HPRD, SPIKE; PMID 11854302, 16189514]; Mbtps1 [Cui2007, Wang]

Target: S1pr1
Identifier: P48303
Protein name: Sphingosine 1-phosphate receptor 1